Pentose phosphate pathway - Planktothrix agardhii
KEGG pathway pagh00030
Organism: Planktothrix agardhii (Prokaryotes > Bacteria > Cyanobacteriota > Planktothrix)
Genes are placed on KEGG's reference pathway by orthology. The organism may not use every step.
Only part of this genome's gene assignments is listed here.
Class: Metabolism > Carbohydrate metabolism

## Pentose phosphate pathway (Pentose phosphate cycle) (module M00004, complete in this genome)
1. beta-D-Glucose 6-phosphate => D-Glucono-1,5-lactone 6-phosphate. beta-D-Glucose 6-phosphate + NADP+ <=> D-Glucono-1,5-lactone 6-phosphate + NADPH + H+ (R02736, EC 1.1.1.363, 1.1.1.49). Catalysed by glucose-6-phosphate 1-dehydrogenase: zwf (NIES204_28370). Alternatively: beta-D-Glucose 6-phosphate + NAD+ <=> D-Glucono-1,5-lactone 6-phosphate + NADH + H+ (R10907, EC 1.1.1.363). Catalysed by glucose-6-phosphate 1-dehydrogenase: zwf.
2. D-Glucono-1,5-lactone 6-phosphate => 6-Phospho-D-gluconate. D-Glucono-1,5-lactone 6-phosphate + H2O <=> 6-Phospho-D-gluconate (R02035, EC 3.1.1.31). Catalysed by 6-phosphogluconolactonase: NIES204_37790.
3. 6-Phospho-D-gluconate => D-Ribulose 5-phosphate. 6-Phospho-D-gluconate + NADP+ <=> D-Ribulose 5-phosphate + CO2 + NADPH + H+ (R01528, EC 1.1.1.44). Catalysed by 6-phosphogluconate dehydrogenase: gnd (NIES204_33320). Alternatively: 6-Phospho-D-gluconate + NAD+ <=> D-Ribulose 5-phosphate + CO2 + NADH + H+ (R10221, EC 1.1.1.343). Catalysed by 6-phosphogluconate dehydrogenase: gnd.
4. D-Ribulose 5-phosphate <=> D-Xylulose 5-phosphate (R01529, EC 5.1.3.1). Catalysed by ribulose-phosphate 3-epimerase: NIES204_40400.
5. From the product of step 3: D-Ribulose 5-phosphate <=> D-Ribose 5-phosphate. D-Ribose 5-phosphate <=> D-Ribulose 5-phosphate (R01056, EC 5.3.1.6). Catalysed by ribose 5-phosphate isomerase A: rpiA (NIES204_00860).
6. D-Ribose 5-phosphate + D-Xylulose 5-phosphate <=> Sedoheptulose 7-phosphate + D-Glyceraldehyde 3-phosphate. Sedoheptulose 7-phosphate + D-Glyceraldehyde 3-phosphate <=> D-Ribose 5-phosphate + D-Xylulose 5-phosphate (R01641, EC 2.2.1.1). Catalysed by transketolase: NIES204_22820, NIES204_22830, NIES204_28510.
7. Sedoheptulose 7-phosphate + D-Glyceraldehyde 3-phosphate <=> D-Erythrose 4-phosphate + D-Fructose 6-phosphate (R08575, EC 2.2.1.2). Catalysed by transaldolase: NIES204_00730, NIES204_05180, NIES204_05190.
8. D-Erythrose 4-phosphate + D-Xylulose 5-phosphate <=> D-Fructose 6-phosphate + D-Glyceraldehyde 3-phosphate. D-Fructose 6-phosphate + D-Glyceraldehyde 3-phosphate <=> D-Erythrose 4-phosphate + D-Xylulose 5-phosphate (R01067, EC 2.2.1.1). Catalysed by transketolase: NIES204_22820, NIES204_22830, NIES204_28510.
9. D-Fructose 6-phosphate <=> alpha-D-Glucose 6-phosphate. alpha-D-Glucose 6-phosphate <=> D-Fructose 6-phosphate (R13199, EC 5.3.1.9). Catalysed by glucose-6-phosphate isomerase: pgi (NIES204_00540).
10. alpha-D-Glucose 6-phosphate <=> beta-D-Glucose 6-phosphate (R02739, EC 5.3.1.9). Catalysed by glucose-6-phosphate isomerase: pgi.

## Formaldehyde assimilation, ribulose monophosphate pathway (module M00345, partly present)
1. D-Ribulose 5-phosphate + Formaldehyde <=> D-arabino-Hex-3-ulose 6-phosphate. Reaction R05338.
2. D-arabino-Hex-3-ulose 6-phosphate <=> D-Fructose 6-phosphate. Reaction R05339.
3. D-Fructose 6-phosphate => D-Fructose 1,6-bisphosphate. ATP + D-Fructose 6-phosphate <=> ADP + D-Fructose 1,6-bisphosphate (R00756, EC 2.7.1.11). Catalysed by ATP-dependent phosphofructokinase / diphosphate-dependent phosphofructokinase: pfkA_1 (NIES204_03910), pfkA_2 (NIES204_32530).
4. D-Fructose 1,6-bisphosphate <=> D-Glyceraldehyde 3-phosphate. D-Fructose 1,6-bisphosphate <=> Glycerone phosphate + D-Glyceraldehyde 3-phosphate (R01068, EC 4.1.2.13). Catalysed by fructose-bisphosphate aldolase, class II: NIES204_10800.

## Further reactions
- 2-Dehydro-3-deoxy-6-phospho-D-gluconate <=> D-Glyceraldehyde 3-phosphate + Pyruvate (R05605, EC 4.1.2.14). Catalysed by 2-dehydro-3-deoxyphosphogluconate aldolase / (4S)-4-hydroxy-2-oxoglutarate aldolase: NIES204_01520.
- D-Ribose 5-phosphate <=> 5-Phospho-alpha-D-ribose 1-diphosphate. ATP + D-Ribose 5-phosphate <=> AMP + 5-Phospho-alpha-D-ribose 1-diphosphate (R01049, EC 2.7.6.1). Catalysed by ribose-phosphate pyrophosphokinase: NIES204_03800.
- D-Xylulose 5-phosphate => D-Glyceraldehyde 3-phosphate. D-Xylulose 5-phosphate + Orthophosphate <=> Acetyl phosphate + D-Glyceraldehyde 3-phosphate + H2O (R01621, EC 4.1.2.9). Catalysed by xylulose-5-phosphate/fructose-6-phosphate phosphoketolase: NIES204_05120, NIES204_05240.
- D-Fructose 6-phosphate <=> D-Fructose 1,6-bisphosphate. Diphosphate + D-Fructose 6-phosphate <=> Orthophosphate + D-Fructose 1,6-bisphosphate (R00764, EC 2.7.1.90). Catalysed by ATP-dependent phosphofructokinase / diphosphate-dependent phosphofructokinase: pfkA_1, pfkA_2.
- D-Fructose 1,6-bisphosphate => D-Fructose 6-phosphate. D-Fructose 1,6-bisphosphate + H2O <=> D-Fructose 6-phosphate + Orthophosphate (R00762, EC 3.1.3.11). Catalysed by fructose-1,6-bisphosphatase I: fbp (NIES204_04060); fructose-1,6-bisphosphatase II / sedoheptulose-1,7-bisphosphatase: NIES204_12870.
- alpha-D-Glucose 6-phosphate <=> beta-D-Fructose 6-phosphate (R02740, EC 5.3.1.9). Catalysed by glucose-6-phosphate isomerase: pgi.
- alpha-D-Ribose 1-phosphate <=> D-Ribose 5-phosphate (R01057, EC 5.4.2.2). Catalysed by phosphoglucomutase: NIES204_20220.
- 2-Deoxy-D-ribose 5-phosphate <=> D-Glyceraldehyde 3-phosphate. 2-Deoxy-D-ribose 5-phosphate <=> D-Glyceraldehyde 3-phosphate + Acetaldehyde (R01066, EC 4.1.2.4). Catalysed by deoxyribose-phosphate aldolase: NIES204_11930.

## Modules complete in this genome
- Pentose phosphate pathway (Pentose phosphate cycle) (M00004)
- PRPP biosynthesis, ribose-5P => PRPP (M00005)
- Pentose phosphate pathway, oxidative phase, glucose-6P => ribulose-5P (M00006)
- Pentose phosphate pathway, non-oxidative phase, fructose-6P => ribose-5P (M00007)
